EMBL GEMs Streptomyces specialis type strain GW41 1564: PHAs Metabolism
Organism: Streptomyces specialis type strain GW41 1564
20 reactions and 2 genes.
The model file names no subsystems; reactions are grouped by the subsystem or pathway that their identifiers have in BiGG, VMH, KEGG or MetaCyc, so a group may be only a fragment of its pathway.

reaction | equation | compartment | EC | gene rule | PMID
3HAACOAT120: 3 Hydroxyacyl ACPCoA Transacylase | (R)-3-Hydroxydodecanoyl-[acyl-carrier protein] + CoA <=> Acyl carrier protein + (R)-3-Hydroxydodecanoyl-CoA | cytosol | - | - | -
3HAACOAT140: 3 Hydroxyacyl ACPCoA Transacylase | (R)-3-Hydroxytetradecanoyl-[acyl-carrier protein] + CoA <=> Acyl carrier protein + (R)-3-hydroxytetradecanoyl-coa | cytosol | - | - | -
3HAACOAT80: 3 Hydroxyacyl ACPCoA Transacylase | (R)-3-Hydroxyoctanoyl-[acyl-carrier protein] + CoA <=> Acyl carrier protein + (R)-Hydroxyoctanoyl-CoA | cytosol | - | - | -
PHAPC80 | (R)-Hydroxyoctanoyl-CoA + Medium-chain length Polyhydroxyalkanoate growing. => CoA + C8:0-Medium-chain length Polyhydroxyalkanoate. | cytosol | - | WP_059013280.1 | -
DPHAPC80 | CoA + C8:0-Medium-chain length Polyhydroxyalkanoate. => (R)-Hydroxyoctanoyl-CoA + Medium-chain length Polyhydroxyalkanoate growing. | cytosol | - | - | -
RHACOAR80: 3R  3 Hydroxyacyl CoANADP oxidoreductase | 3-Oxooctanoyl-CoA + H+ + NADPH <=> NADP+ + (R)-Hydroxyoctanoyl-CoA | cytosol | 1.1.1.36 | WP_059010670.1 | -
PHAPC100 | (R)-Hydroxydecanoyl-CoA + Medium-chain length Polyhydroxyalkanoate growing. => CoA + C10:0-Medium-chain length Polyhydroxyalkanoate. | cytosol | - | WP_059013280.1 | -
DPHAPC100 | CoA + C10:0-Medium-chain length Polyhydroxyalkanoate. => (R)-Hydroxydecanoyl-CoA + Medium-chain length Polyhydroxyalkanoate growing. | cytosol | - | - | -
PHAPC120 | (R)-3-Hydroxydodecanoyl-CoA + Medium-chain length Polyhydroxyalkanoate growing. => CoA + C12:0-Medium-chain length Polyhydroxyalkanoate. | cytosol | - | WP_059013280.1 | -
DPHAPC120 | CoA + C12:0-Medium-chain length Polyhydroxyalkanoate. => (R)-3-Hydroxydodecanoyl-CoA + Medium-chain length Polyhydroxyalkanoate growing. | cytosol | - | - | -
RHACOAR120: R  Hydroxyacyl CoANADP oxidoreductase | 3-Oxododecanoyl-CoA + H+ + NADPH <=> NADP+ + (R)-3-Hydroxydodecanoyl-CoA | cytosol | - | WP_059010670.1 | -
PHAPC121 | (R)-Hydroxydodecanoyl-5-en-CoA + Medium-chain length Polyhydroxyalkanoate growing. => CoA + C12:1-Medium-chain length Polyhydroxyalkanoate. | cytosol | - | WP_059013280.1 | -
DPHAPC121 | CoA + C12:1-Medium-chain length Polyhydroxyalkanoate. => (R)-Hydroxydodecanoyl-5-en-CoA + Medium-chain length Polyhydroxyalkanoate growing. | cytosol | - | - | -
PHAPC140 | (R)-3-hydroxytetradecanoyl-coa + Medium-chain length Polyhydroxyalkanoate growing. => CoA + C14:0-Medium-chain length Polyhydroxyalkanoate. | cytosol | - | WP_059013280.1 | -
DPHAPC140 | CoA + C14:0-Medium-chain length Polyhydroxyalkanoate. => (R)-3-hydroxytetradecanoyl-coa + Medium-chain length Polyhydroxyalkanoate growing. | cytosol | - | - | -
RHACOAR140: 3R  3 Hydroxyacyl CoANADP oxidoreductase | 3-Oxotetradecanoyl-CoA + H+ + NADPH <=> NADP+ + (R)-3-hydroxytetradecanoyl-coa | cytosol | 1.1.1.36 | WP_059010670.1 | -
PHAPC141 | (R)-3-hydroxy-cis-myristol-7-eoyl-CoA + Medium-chain length Polyhydroxyalkanoate growing. => CoA + C14:1-Medium-chain length Polyhydroxyalkanoate. | cytosol | - | WP_059013280.1 | -
DPHAPC141 | CoA + C14:1-Medium-chain length Polyhydroxyalkanoate. => (R)-3-hydroxy-cis-myristol-7-eoyl-CoA + Medium-chain length Polyhydroxyalkanoate growing. | cytosol | - | - | -
PHAPC60 | (R)-Hydroxyhexanoyl-CoA + Medium-chain length Polyhydroxyalkanoate growing. => CoA + C6:0-Medium-chain length Polyhydroxyalkanoate | cytosol | - | WP_059013280.1 | -
DPHAPC60 | CoA + C6:0-Medium-chain length Polyhydroxyalkanoate => (R)-Hydroxyhexanoyl-CoA + Medium-chain length Polyhydroxyalkanoate growing. | cytosol | - | - | -

Genes: WP_059013280.1, WP_059010670.1